# Multi-process regulation > calcium-dependent signalling

Organism: Solanum lycopersicum
Source: MapMan bin assignment (MapMan store resource 539)

Multi-process regulation > calcium-dependent signalling > calcium sensor (CaM) (5):
CaM1, CaM2, CaM3, CaM5, CaM6

Multi-process regulation > calcium-dependent signalling > calcium sensor (CML) (72):
- CaM1 (calmodulin 1)
- CaM2 (calmodulin 2)
- CaM3 (calmodulin 3)
- CaM5 (calmodulin 5)
- CaM6 (calmodulin 6)
- CDPK1 (calcium-dependent protein kinase CDPK1)
- CDPK2 (calcium dependent protein kinase)
- cpk1 (calcium-dependent protein kinase)
- LOC101055527 (Hop-interacting protein THI080)
- LOC101243870 (probable calcium-binding protein CML18)
- LOC101244290 (calmodulin-like protein 3)
- LOC101244728 (caltractin)
- LOC101244910 (probable calcium-binding protein CML21)
- LOC101245018 (calcium-dependent protein kinase 11-like)
- LOC101245247 (probable calcium-binding protein CML44)
- LOC101245539 (probable calcium-binding protein CML44)
- LOC101245711 (putative calcium-binding protein CML19)
- LOC101247547 (probable calcium-binding protein CML25)
- LOC101249625 (probable calcium-binding protein CML45)
- LOC101249692 (probable calcium-binding protein CML36)
- LOC101249955 (calcium-dependent protein kinase 13)
- LOC101251558 (probable calcium-binding protein CML13)
- LOC101251639 (probable calcium-binding protein CML45)
- LOC101252553 (probable calcium-binding protein CML18)
- LOC101252843 (polcalcin Nic t 2)
- LOC101253669 (probable calcium-binding protein CML41)
- LOC101253712 (calcium-dependent protein kinase 34-like)
- LOC101254631 (calmodulin-like protein 3)
- LOC101255379 (calcium-dependent protein kinase 17-like)
- LOC101255959 (calmodulin-like protein 8)
- LOC101256200 (calcium-dependent protein kinase 1)
- LOC101256237 (calcium-binding protein CML24)
- LOC101256538 (polcalcin Nic t 1)
- LOC101256827 (calcium-dependent protein kinase 1)
- LOC101257476 (calmodulin-like protein 8)
- LOC101259138 (calcium-binding allergen Ole e 8)
- LOC101260202 (probable calcium-binding protein CML48)
- LOC101260223 (calcium-dependent protein kinase SK5)
- LOC101261579 (calcium-dependent protein kinase 17-like)
- LOC101262447 (probable calcium-binding protein CML15)
- LOC101263840 (calcium-dependent protein kinase 26-like)
- LOC101264824 (calcium-dependent protein kinase SK5)
- LOC101265722 (probable calcium-binding protein CML25)
- LOC101265816 (caltractin)
- LOC101266458 (probable calcium-binding protein CML22)
- LOC101266882 (calcium-binding protein CBP)
- LOC101267131 (calmodulin-like protein 3)
- LOC101267202 (putative calcium-binding protein CML19)
- LOC101268854 (probable calcium-binding protein CML15)
- LOC109120532 (calmodulin-like protein 3)
- LOC112940015 (calmodulin-like protein 30)
- LOC543942 (regulator of gene silencing)
- Solyc01g006730
- Solyc01g105630
- Solyc02g065000
- Solyc04g006930
- Solyc04g018110
- Solyc04g081910
- Solyc06g065380
- Solyc06g068960
- Solyc06g073830
- Solyc06g150132
- Solyc10g074740
- Solyc10g076900
- Solyc10g079420
- Solyc10g081740
- Solyc11g044920
- Solyc11g071740
- Solyc11g071750
- Solyc11g072270
- Solyc12g005040
- Solyc12g009630

Multi-process regulation > calcium-dependent signalling > SnRK2-interacting calcium sensor activities (5):
LOC101262051, LOC101252752, LOC101248133, Solyc01g111040, LOC101248823

Multi-process regulation > calcium-dependent signalling > calcium sensor and kinase (CPK) (29):
CDPK1, CDPK2, cpk1, LOC100316879, LOC101055527, LOC101245018, LOC101246189, LOC101247097, LOC101249955, LOC101252935, LOC101253712, LOC101255379, LOC101256200, LOC101256827, LOC101260188, LOC101260223, LOC101260391, LOC101261579, LOC101263840, LOC101264824, LOC101265949, Solyc01g006730, Solyc01g112250, Solyc02g032820, Solyc04g081910,
Solyc06g065380, Solyc10g076900, Solyc10g081740, Solyc12g005030

Multi-process regulation > calcium-dependent signalling > calcium sensor and kinase (CCaMK) (1):
- LOC101249495 (calcium and calcium/calmodulin-dependent serine/threonine-protein kinase-like)

Multi-process regulation > calcium-dependent signalling > CBL-CIPK calcium sensor and kinase complex (42):
LOC101247430 Solyc12g009570 Solyc06g068450 LOC101264555 LOC101244779 LOC101249611 Solyc08g054570 LOC101258333 LOC101265432 CBL10 LOC101250367 cbl LOC101261122 LOC112942008 LOC101259992 LOC101247723 CIPK11 LOC101253842 Solyc12g055920 LOC101248263 Solyc10g085450 Solyc09g042660 LOC101268207 LOC101256293 CIPK6
LOC101255701 LOC101258032 Solyc09g083090 CIPK2 LOC101249805 LOC101260068 LOC101254823 LOC101264440 CBL2 LOC101259941 LOC101258661 LOC101257694 Solyc08g016800 CBL1 LOC101251538 LOC101243894 Solyc06g050290

Multi-process regulation > calcium-dependent signalling > calmodulin lysine N-methyltransferase (CaMKMT) (1):
LOC101244931

Identifier: 27.8
Parent bin: Multi-process regulation
Child terms with annotated genes: Multi-process regulation > calcium-dependent signalling > calcium sensor (CaM) (5); Multi-process regulation > calcium-dependent signalling > calcium sensor (CML) (72); Multi-process regulation > calcium-dependent signalling > SnRK2-interacting calcium sensor activities (5); Multi-process regulation > calcium-dependent signalling > calcium sensor and kinase (CPK) (29); Multi-process regulation > calcium-dependent signalling > calcium sensor and kinase (CCaMK) (1); Multi-process regulation > calcium-dependent signalling > CBL-CIPK calcium sensor and kinase complex (42); Multi-process regulation > calcium-dependent signalling > calmodulin lysine N-methyltransferase (CaMKMT) (1)
